Pentose phosphate pathway - Flavonifractor plautii
KEGG pathway fpla00030
Organism: Flavonifractor plautii (Prokaryotes > Bacteria > Clostridia > Flavonifractor)
Genes are placed on KEGG's reference pathway by orthology. The organism may not use every step.
Class: Metabolism > Carbohydrate metabolism

[Pentose phosphate pathway (Pentose phosphate cycle) (module M00004, partly present)]
Step 1: beta-D-Glucose 6-phosphate => D-Glucono-1,5-lactone 6-phosphate. Reaction R02736 or R10907. No gene is listed for this step.
Step 2: D-Glucono-1,5-lactone 6-phosphate => 6-Phospho-D-gluconate. Reaction R02035. No gene is listed for this step.
Step 3: 6-Phospho-D-gluconate => D-Ribulose 5-phosphate. Reaction R01528 or R10221. No gene is listed for this step.
Step 4: D-Ribulose 5-phosphate <=> D-Xylulose 5-phosphate (R01529, EC 5.1.3.1). Catalysed by ribulose-phosphate 3-epimerase: A4U99_05265.
Step 5: From the product of step 3: D-Ribulose 5-phosphate <=> D-Ribose 5-phosphate. D-Ribose 5-phosphate <=> D-Ribulose 5-phosphate (R01056, EC 5.3.1.6). Catalysed by ribose 5-phosphate isomerase B: A4U99_04190.
Step 6: D-Ribose 5-phosphate + D-Xylulose 5-phosphate <=> Sedoheptulose 7-phosphate + D-Glyceraldehyde 3-phosphate. Sedoheptulose 7-phosphate + D-Glyceraldehyde 3-phosphate <=> D-Ribose 5-phosphate + D-Xylulose 5-phosphate (R01641, EC 2.2.1.1). Catalysed by transketolase: A4U99_13595, A4U99_13600, A4U99_07020, A4U99_07025.
Step 7: Sedoheptulose 7-phosphate + D-Glyceraldehyde 3-phosphate <=> D-Erythrose 4-phosphate + D-Fructose 6-phosphate. Reaction R08575. No gene is listed for this step.
Step 8: D-Erythrose 4-phosphate + D-Xylulose 5-phosphate <=> D-Fructose 6-phosphate + D-Glyceraldehyde 3-phosphate. D-Fructose 6-phosphate + D-Glyceraldehyde 3-phosphate <=> D-Erythrose 4-phosphate + D-Xylulose 5-phosphate (R01067, EC 2.2.1.1). Catalysed by transketolase: A4U99_13595, A4U99_13600, A4U99_07020, A4U99_07025.
Step 9: D-Fructose 6-phosphate <=> alpha-D-Glucose 6-phosphate. alpha-D-Glucose 6-phosphate <=> D-Fructose 6-phosphate (R13199, EC 5.3.1.9). Catalysed by glucose-6-phosphate isomerase: A4U99_02110, A4U99_01135; glucose-6-phosphate isomerase, archaeal: A4U99_17870.
Step 10: alpha-D-Glucose 6-phosphate <=> beta-D-Glucose 6-phosphate (R02739, EC 5.3.1.9). Catalysed by glucose-6-phosphate isomerase: A4U99_02110, A4U99_01135; glucose-6-phosphate isomerase, archaeal: A4U99_17870.

[Formaldehyde assimilation, ribulose monophosphate pathway (module M00345, partly present)]
Step 1: D-Ribulose 5-phosphate + Formaldehyde <=> D-arabino-Hex-3-ulose 6-phosphate. Reaction R05338. No gene is listed for this step.
Step 2: D-arabino-Hex-3-ulose 6-phosphate <=> D-Fructose 6-phosphate. Reaction R05339. No gene is listed for this step.
Step 3: D-Fructose 6-phosphate => D-Fructose 1,6-bisphosphate. ATP + D-Fructose 6-phosphate <=> ADP + D-Fructose 1,6-bisphosphate (R00756, EC 2.7.1.11). Catalysed by 6-phosphofructokinase 1: A4U99_09295; ATP-dependent phosphofructokinase / diphosphate-dependent phosphofructokinase: A4U99_09305, A4U99_01090, A4U99_13560.
Step 4: D-Fructose 1,6-bisphosphate <=> D-Glyceraldehyde 3-phosphate. D-Fructose 1,6-bisphosphate <=> Glycerone phosphate + D-Glyceraldehyde 3-phosphate (R01068, EC 4.1.2.13). Catalysed by fructose-bisphosphate aldolase, class II: A4U99_09310, A4U99_01130.

[Further reactions]
2-Dehydro-3-deoxy-6-phospho-D-gluconate <=> D-Glyceraldehyde 3-phosphate + Pyruvate (R05605, EC 4.1.2.14). Catalysed by 2-dehydro-3-deoxyphosphogluconate aldolase / (4S)-4-hydroxy-2-oxoglutarate aldolase: A4U99_17840, A4U99_15710.
D-Ribose 5-phosphate <=> 5-Phospho-alpha-D-ribose 1-diphosphate. ATP + D-Ribose 5-phosphate <=> AMP + 5-Phospho-alpha-D-ribose 1-diphosphate (R01049, EC 2.7.6.1). Catalysed by ribose-phosphate pyrophosphokinase: A4U99_00320.
2-Dehydro-3-deoxy-D-gluconate => 2-Dehydro-3-deoxy-6-phospho-D-gluconate. ATP + 2-Dehydro-3-deoxy-D-gluconate <=> ADP + 2-Dehydro-3-deoxy-6-phospho-D-gluconate (R01541, EC 2.7.1.45). Catalysed by 2-dehydro-3-deoxygluconokinase: A4U99_15705.
D-Xylulose 5-phosphate => D-Glyceraldehyde 3-phosphate. D-Xylulose 5-phosphate + Orthophosphate <=> Acetyl phosphate + D-Glyceraldehyde 3-phosphate + H2O (R01621, EC 4.1.2.9). Catalysed by xylulose-5-phosphate/fructose-6-phosphate phosphoketolase: A4U99_07385.
D-Fructose 6-phosphate <=> D-Fructose 1,6-bisphosphate. Diphosphate + D-Fructose 6-phosphate <=> Orthophosphate + D-Fructose 1,6-bisphosphate (R00764, EC 2.7.1.90). Catalysed by ATP-dependent phosphofructokinase / diphosphate-dependent phosphofructokinase: A4U99_09305, A4U99_01090, A4U99_13560.
D-Fructose 1,6-bisphosphate => D-Fructose 6-phosphate. D-Fructose 1,6-bisphosphate + H2O <=> D-Fructose 6-phosphate + Orthophosphate (R00762, EC 3.1.3.11). Catalysed by fructose-1,6-bisphosphatase III: A4U99_06970.
alpha-D-Glucose 6-phosphate <=> beta-D-Fructose 6-phosphate (R02740, EC 5.3.1.9). Catalysed by glucose-6-phosphate isomerase: A4U99_02110, A4U99_01135; glucose-6-phosphate isomerase, archaeal: A4U99_17870.
D-Glycerate => 2-Phospho-D-glycerate. D-Glycerate + ATP <=> 2-Phospho-D-glycerate + ADP (R08572, EC 2.7.1.165). Catalysed by glycerate 2-kinase: A4U99_15380.
D-Ribose <=> D-Ribose 5-phosphate. ATP + D-Ribose <=> ADP + D-Ribose 5-phosphate (R01051, EC 2.7.1.15). Catalysed by ribokinase: A4U99_06165.
alpha-D-Ribose 1-phosphate <=> D-Ribose 5-phosphate (R01057, EC 5.4.2.2). Catalysed by phosphoglucomutase: A4U99_13385.
2-Deoxy-D-ribose 5-phosphate <=> D-Glyceraldehyde 3-phosphate. 2-Deoxy-D-ribose 5-phosphate <=> D-Glyceraldehyde 3-phosphate + Acetaldehyde (R01066, EC 4.1.2.4). Catalysed by deoxyribose-phosphate aldolase: A4U99_12010.
Deoxyribose <=> 2-Deoxy-D-ribose 5-phosphate. 2-Deoxy-D-ribose 5-phosphate + ADP <=> Deoxyribose + ATP (R02750, EC 2.7.1.15). Catalysed by ribokinase: A4U99_06165.

[Modules complete in this genome]
Glucuronate degradation, glucuronate => pyruvate + glyceraldehyde-3P (M00061)
PRPP biosynthesis, ribose-5P => PRPP (M00005)
Galacturonate degradation, bacteria, galacturonate => pyruvate + glyceraldehyde-3P (M00631)
